Pyrimidine salvage in Lacunisphaera limnophila IG16b

Genome GCF_001746835.1 (Verrucomicrobiota); 9 of 11 orthologous groups present.

- Cdd, Cytidine deaminase (COG0295; EC 3.5.4.5): Verru16B_RS16655 (WP_069963346.1, 134 aa)
  (1) cytidine + H2O + H(+) = uridine + NH4(+). (2) 2'-deoxycytidine + H2O + H(+) = 2'-deoxyuridine + NH4(+)
- SsnA, Cytosine deaminase (COG0402; EC 3.5.4.1): Verru16B_RS09540 (WP_069962068.1, 450 aa)
  cytosine + H2O + H(+) = uracil + NH4(+)
- Upp, Uracil phosphoribosyltransferase (COG0035; EC 2.4.2.9): Verru16B_RS05025 (WP_069961261.1, 205 aa)
  UMP + diphosphate = 5-phospho-alpha-D-ribose 1-diphosphate + uracil
- PyrR, Uracil phosphoribosyltransferase (COG2065; EC 2.4.2.9): Verru16B_RS16565 (WP_069963329.1, 187 aa)
  UMP + diphosphate = 5-phospho-alpha-D-ribose 1-diphosphate + uracil
- DeoA, Thymidine phosphorylase (COG0213; EC 2.4.2.4): Verru16B_RS03750 (WP_069961032.1, 439 aa), Verru16B_RS17560 (WP_069963499.1, 448 aa)
  thymidine + phosphate = 2-deoxy-alpha-D-ribose 1-phosphate + thymine
- NrdB, Ribonucleotide reductase beta subunit (COG0208; EC 1.17.4.1): Verru16B_RS01140 (WP_069960568.1, 361 aa)
  a 2'-deoxyribonucleoside 5'-diphosphate + [thioredoxin]-disulfide + H2O = a ribonucleoside 5'-diphosphate + [thioredoxin]-dithiol
- NrdA, Ribonucleotide reductase alpha subunit (COG0209; EC 1.17.4.1): Verru16B_RS01145 (WP_083270001.1, 1139 aa), Verru16B_RS08065 (WP_069961801.1, 692 aa)
  a 2'-deoxyribonucleoside 5'-diphosphate + [thioredoxin]-disulfide + H2O = a ribonucleoside 5'-diphosphate + [thioredoxin]-dithiol
- Tdk, Thymidine kinase (COG1435; EC 2.7.1.21): Verru16B_RS02050 (WP_069960731.1, 193 aa)
  thymidine + ATP = dTMP + ADP + H(+)
- URH1, Pyrimidine-specific ribonucleoside hydrolase (COG1957; EC 3.2.2.8): Verru16B_RS05775 (WP_083270132.1, 315 aa), Verru16B_RS13035 (WP_218918784.1, 361 aa), Verru16B_RS17615 (WP_069963509.1, 332 aa)
  a pyrimidine ribonucleoside + H2O = a pyrimidine nucleobase + D-ribose
Not found in this genome: Udk (COG0572), Udp (COG2820)
